AGORA2 Bacteroides uniformis ERR1203944: genome-scale metabolic model of Bacteroides uniformis ERR1203944 (version 2.01)
AGORA2 reconstructs the metabolism of human-associated microbes: drafts from KBase/ModelSEED refined with the DEMETER pipeline (Heinken et al. 2023, PMID 36658342).

The model has 1340 reactions, 1223 metabolites and 645 genes. Metabolites by compartment: cytosol 917, extracellular space 153, periplasm 153.

Subsystems (reactions, genes):
- Transport, periplasmatic: 284, 0
- Exchange/demand reaction: 161, 106
- Glycerophospholipid metabolism: 125, 18
- Fatty acid synthesis: 102, 16
- Nucleotide interconversion: 47, 28
- Cell wall biosynthesis: 40, 20
- Lipopolysaccharide biosynthesis: 30, 14
- Folate metabolism: 25, 22
- Valine, leucine, and isoleucine metabolism: 22, 12
- Glycolysis/gluconeogenesis: 22, 26
- Starch and sucrose metabolism: 22, 27
- Vitamin B12 metabolism: 21, 11
- Pentose phosphate pathway: 21, 23
- Aminosugar metabolism: 19, 35
- Peptide metabolism: 18, 5
- Citric acid cycle: 16, 14
- Glycine, serine, alanine, and threonine metabolism: 16, 18
- Arginine and proline metabolism: 15, 16
- Methionine and cysteine metabolism: 15, 16
- Plant polysaccharide degradation: 15, 3
- NAD metabolism: 15, 13
- Vitamin B6 metabolism: 13, 8
- Ubiquinone and other terpenoid-quinone biosynthesis: 13, 0
- Histidine metabolism: 13, 12
- Terpenoid backbone biosynthesis: 13, 10
- Phenylalanine metabolism: 13, 11
- Pyruvate metabolism: 12, 11
- Purine synthesis: 12, 12
- Vitamin B2 metabolism: 12, 12
- Pyrimidine synthesis: 12, 19
- Reactions with no subsystem: 12, 3
- Fructose and mannose metabolism: 12, 13
- Pentose and glucuronate interconversions: 11, 11
- CoA synthesis: 11, 10
- Tryptophan metabolism: 9, 7
- Pyrimidine catabolism: 9, 7
- Purine catabolism: 8, 7
- Thiamine metabolism: 8, 8
- Alanine and aspartate metabolism: 8, 11
- Glutamate metabolism: 7, 11
- Propanoate metabolism: 6, 13
- Galactose metabolism: 6, 30
- Drug metabolism: 6, 0
- Lysine metabolism: 5, 4
- Inositol phosphate metabolism: 5, 4
- Tyrosine metabolism: 5, 7
- Biotin metabolism: 4, 6
- Cholesterol metabolism: 4, 3
- Unassigned: 4, 7
- Fatty acid oxidation: 3, 6
- Urea cycle: 3, 2
- Nucleotide salvage pathway: 3, 2
- Transport, extracellular: 3, 0
- Glutathione metabolism: 2, 5
- Butanoate metabolism: 2, 2
- Nucleotide sugar metabolism: 2, 2
- Oxidative phosphorylation: 2, 0
- Others: 2, 2
- Sulfur metabolism: 2, 3
- ROS detoxification: 2, 3
- Aminobenzoate degradation: 1, 3
- Phosphonate and phosphinate metabolism: 1, 1
- Beta-alanine metabolism: 1, 1
- Benzoate degradation: 1, 1
- tRNA Charging: 1, 1
- Tetrahydrobiopterin metabolism: 1, 1
- Miscellaneous: 1, 1
- Squalene and cholesterol synthesis: 1, 2
- Aminophosphonate metabolism: 1, 1
- Glyoxylate and dicarboxylate metabolism: 1, 2